Selenocysteinyl-tRNA(Sec) biosynthesis in Diversispora epigaea

Class: Aminoacyl-tRNA biosynthesis. Proteins placed by automatic annotation (unreviewed entries).

Other members. Genes: Glove_295g32 (A0A397HYJ8), Glove_242g135 (A0A397IFJ7)
